Organism: Aspergillus sclerotioniger CBS 115572. Proteins placed by automatic annotation (unreviewed entries).

Sub-pathway: S-methyl-5-thio-alpha-D-ribose 1-phosphate from S-methyl-5'-thioadenosine (phosphorylase route)
Step 1 of 1: S-methyl-5'-thioadenosine phosphorylase (EC 2.4.2.28). Genes: BO94DRAFT_557568 (A0A317WCR7)
  S-methyl-5'-thioadenosine + phosphate = 5-(methylsulfanyl)-alpha-D-ribose 1-phosphate + adenine [RHEA:11852]

Sub-pathway: L-methionine from S-methyl-5-thio-alpha-D-ribose 1-phosphate
Step 1 of 6: S-methyl-5-thioribose-1-phosphate isomerase (EC 5.3.1.23). Genes: MRI1 (BO94DRAFT_629308, A0A317UWY2)
  5-(methylsulfanyl)-alpha-D-ribose 1-phosphate = 5-(methylsulfanyl)-D-ribulose 1-phosphate [RHEA:19989]
Step 2 of 6: methylthioribulose 1-phosphate dehydratase (EC 4.2.1.109). Genes: MDE1 (BO94DRAFT_620622, A0A317X950)
  5-(methylsulfanyl)-D-ribulose 1-phosphate = 5-methylsulfanyl-2,3-dioxopentyl phosphate + H2O [RHEA:15549]
Step 5 of 6: acireductone dioxygenase (Fe(2+)-requiring) (EC 1.13.11.54); acireductone dioxygenase (Ni(2+)-requiring) (EC 1.13.11.53). Genes: ADI1 (BO94DRAFT_539546, A0A317VB61)
  1,2-dihydroxy-5-(methylsulfanyl)pent-1-en-3-one + O2 = 4-methylsulfanyl-2-oxobutanoate + formate + 2 H(+) [RHEA:24504]
  1,2-dihydroxy-5-(methylsulfanyl)pent-1-en-3-one + O2 = 3-(methylsulfanyl)propanoate + CO + formate + 2 H(+) [RHEA:14161]

Pathway: L-methionine biosynthesis via salvage pathway (amino-acid biosynthesis) in Aspergillus sclerotioniger CBS 115572.
